# Leukocyte transendothelial migration - Macaca nemestrina (pig-tailed macaque)
KEGG pathway mni04670
Organism: Macaca nemestrina (pig-tailed macaque) (Eukaryotes > Animals > Mammals > Primates)
Projected from a reference pathway through KEGG orthologs, so not all of it need apply to this organism.
Class: Organismal Systems > Immune system

[Interactions and regulation (reference wiring, genes placed by orthology)]
  RAPGEF4/RAPGEF3 activates the complex of RAP1A/RAP1B + RASSF5.
  The complex of RAP1A/RAP1B + RASSF5 activates the complex of ITGB1 + ITGA4, the complex of ITGAL + ITGB2 and the complex of ITGAM + ITGB2.
  The complex of ITGAL + ITGB2 activates VAV2/VAV1/VAV3.
  The complex of ITGAL + ITGB2 acts indirectly on PTK2B.
  VAV2/VAV1/VAV3 activates RHOA.
  RHOA activates ROCK1/ROCK2.
  ROCK1/ROCK2 activates MYL2 group (MYL2, MYL5, MYL7, MYL9, MYL10, MYL12A, MYL11, 105482353 [MYL9]).
  PTK2B acts indirectly on VAV2/VAV1/VAV3.
  VAV2/VAV1/VAV3 activates RAC2, CDC42 and RAC1.
  JAM3 binds the complex of ITGB2 + ITGAM.
  F11R binds the complex of ITGB2 + ITGAL.
  VCAM1 binds the complex of ITGB1 + ITGA4 and MSN/EZR.
  VCAM1 acts indirectly on PIK3CB group (PIK3CB, PIK3CD, PIK3CA, PIK3R1, PIK3R2, PIK3R3).
  MSN/EZR acts indirectly on ACTG1/ACTB/105474784 [ACTB_G1].
  PIK3CB group acts indirectly on RAC1.
  RAC1 activates the complex of CYBB + CYBA + NCF2 + NCF1 + NCF4.
  MSN/EZR binds ICAM1.
  ICAM1 binds the complex of ITGAL + ITGB2.
  ICAM1 activates PLCG1/PLCG2.
  ICAM1 acts indirectly on RHOA.
  RHOA acts indirectly on PTK2, PXN and BCAR1.
  ROCK1/ROCK2 activates MYL2 group by phosphorylation.
  MYL2 group activates ACTG1/ACTB/105474784 [ACTB_G1].
  ACTG1/ACTB/105474784 [ACTB_G1] binds CTNNA2/CTNNA3/CTNNA1.
  CTNNA2/CTNNA3/CTNNA1 binds CTNNB1.
  THY1 binds the complex of ITGAM + ITGB2.
  THY1 inhibits ARHGAP35/ARHGAP5.
  ARHGAP35/ARHGAP5 inhibits RHOA.
  CXCL12 binds CXCR4.
  CXCR4 binds GNAI1/GNAI3/GNAI2.
  CXCR4 acts indirectly on PTK2B.
  GNAI1/GNAI3/GNAI2 activates PIK3CB group.
  PIK3CB group activates ITK/TXK.
  ITK/TXK activates VAV2/VAV1/VAV3.
  JAM2 binds the complex of ITGB1 + ITGA4.
  CD99L2/105478065 [CD99] binds CD99L2/105478065 [CD99].
  PECAM1 binds CTNNB1.
  PECAM1 dissociates from PECAM1.
  PRKCA/PRKCB/PRKCG acts indirectly on PTK2, PXN and BCAR1.
  RAP1A/RAP1B inhibits RHOA and SIPA1.
  RAP1A/RAP1B binds AFDN.
  CLDN11 group (CLDN11, CLDN4, CLDN3, CLDN24, CLDN6, CLDN9, CLDN18, CLDN1, CLDN16, CLDN14, CLDN17, CLDN8, CLDN7, CLDN12, CLDN10, CLDN34, CLDN20, CLDN5, CLDN2, CLDN23, CLDN15, CLDN25, CLDN19, OCLN, ESAM) binds CLDN11 group.
  CDH5 binds CTNND1 and CTNNB1.
  CDH5 dissociates from CDH5.

[Genes]
  PIK3CB (105469947): phosphatidylinositol 4,5-bisphosphate 3-kinase catalytic subunit beta isoform isoform X1 [K00922; EC 2.7.1.153]
  PIK3CD (105478978): phosphatidylinositol 4,5-bisphosphate 3-kinase catalytic subunit delta isoform isoform X1 [K00922; EC 2.7.1.153]
  PIK3CA (105489973): phosphatidylinositol 4,5-bisphosphate 3-kinase catalytic subunit alpha isoform [K00922; EC 2.7.1.153]
  PLCG1 (105496357): 1-phosphatidylinositol 4,5-bisphosphate phosphodiesterase gamma-1 isoform X1 [K01116; EC 3.1.4.11]
  MMP2 (105494081): 72 kDa type IV collagenase isoform X1 [K01398; EC 3.4.24.24]
  MMP9 (105496466): LOW QUALITY PROTEIN: matrix metalloproteinase-9 [K01403; EC 3.4.24.35]
  CTNNB1 (105480261): catenin beta-1 isoform X1 [K02105]
  PIK3R1 (105475205): phosphatidylinositol 3-kinase regulatory subunit alpha isoform X1 [K02649]
  PIK3R2 (105488082): LOW QUALITY PROTEIN: phosphatidylinositol 3-kinase regulatory subunit beta [K02649]
  PIK3R3 (105494953): LOW QUALITY PROTEIN: phosphatidylinositol 3-kinase regulatory subunit gamma [K02649]
  PRKCA (105469029): protein kinase C alpha type isoform X1 [K02677; EC 2.7.11.13]
  CXCR4 (105492570): C-X-C chemokine receptor type 4 [K04189]
  RAPGEF4 (105483229): rap guanine nucleotide exchange factor 4 isoform X1 [K04351]
  RAP1A (105479203): ras-related protein Rap-1A isoform X1 [K04353]
  RAC1 (105497946): ras-related C3 botulinum toxin substrate 1 isoform X1 [K04392]
  CDC42 (105494398): cell division control protein 42 homolog isoform X1 [K04393]
  MAPK14 (105474512): mitogen-activated protein kinase 14 isoform X1 [K04441; EC 2.7.11.24]
  MAPK13 (105474514): mitogen-activated protein kinase 13 isoform X1 [K04441; EC 2.7.11.24]
  MAPK11 (105489757): mitogen-activated protein kinase 11 [K04441; EC 2.7.11.24]
  MAPK12 (105489758): mitogen-activated protein kinase 12 isoform X1 [K04441; EC 2.7.11.24]
  RHOA (105480439): transforming protein RhoA [K04513]
  ROCK1 (105464762): rho-associated protein kinase 1 isoform X1 [K04514; EC 2.7.11.39]
  GNAI1 (105475385): guanine nucleotide-binding protein G(i) subunit alpha-1 isoform X1 [K04630]
  GNAI3 (105479273): LOW QUALITY PROTEIN: guanine nucleotide-binding protein G(k) subunit alpha [K04630]
  GNAI2 (105480474): guanine nucleotide-binding protein G(i) subunit alpha-2 isoform X1 [K04630]
  CTNND1 (105496075): catenin delta-1 isoform X1 [K05690]
  CTNNA2 (105465339): catenin alpha-2 isoform X1 [K05691]
  CTNNA3 (105466141): catenin alpha-3 [K05691]
  CTNNA1 (105467073): catenin alpha-1 isoform X1 [K05691]
  ACTG1 (105469296): actin, cytoplasmic 2 [K05692]
  105474784: LOW QUALITY PROTEIN: actin-like [K05692]
  ACTB (105497365): actin, cytoplasmic 1 [K05692]
  ACTN1 (105472884): alpha-actinin-1 isoform X1 [K05699]
  ACTN4 (105495398): alpha-actinin-4 isoform X1 [K05699]
  VCL (105466004): vinculin isoform X1 [K05700]
  AFDN (105487581): afadin isoform X1 [K05702]
  ITGAL (105483005): LOW QUALITY PROTEIN: integrin alpha-L [K05718]
  ITGB1 (105479922): integrin beta-1 isoform X1 [K05719]
  PTK2 (105488506): focal adhesion kinase 1 [K05725; EC 2.7.10.2]
  BCAR1 (105491272): breast cancer anti-estrogen resistance protein 1 isoform X1 [K05726]
  VAV2 (105471878): guanine nucleotide exchange factor VAV2 isoform X1 [K05730]
  VAV1 (105484575): proto-oncogene vav [K05730]
  VAV3 (105489209): guanine nucleotide exchange factor VAV3 isoform X1 [K05730]
  ARHGAP35 (105478593): glucocorticoid receptor DNA-binding factor 1 [K05732]
  PXN (105494778): paxillin isoform X1 [K05760]
  MSN (105476700): moesin isoform X1 [K05763]
  PLCG2 (105491204): 1-phosphatidylinositol 4,5-bisphosphate phosphodiesterase gamma-2 isoform X1 [K05859; EC 3.1.4.11]
  PTK2B (105482017): protein-tyrosine kinase 2-beta isoform X1 [K05871; EC 2.7.10.2]
  CLDN11 (105465815): claudin-11 [K06087]
  CLDN4 (105466374): claudin-4 [K06087]
  CLDN3 (105466376): claudin-3 [K06087]
  CLDN24 (105466604): putative claudin-24 [K06087]
  CLDN6 (105467893): claudin-6 [K06087]
  CLDN9 (105467894): claudin-9 [K06087]
  CLDN18 (105469931): claudin-18 isoform X1 [K06087]
  CLDN1 (105470860): claudin-1 [K06087]
  CLDN16 (105470861): claudin-16 [K06087]
  CLDN14 (105472660): claudin-14 isoform X1 [K06087]
  CLDN17 (105472757): claudin-17 [K06087]
  CLDN8 (105472758): claudin-8 isoform X1 [K06087]
  CLDN7 (105473315): claudin-7 [K06087]
  CLDN12 (105475472): claudin-12 [K06087]
  CLDN10 (105477374): claudin-10 isoform X1 [K06087]
  CLDN34 (105478110): claudin-34 [K06087]
  CLDN20 (105478720): claudin-20 [K06087]
  CLDN5 (105480727): LOW QUALITY PROTEIN: claudin-5 [K06087]
  CLDN2 (105490437): claudin-2 isoform X1 [K06087]
  CLDN23 (105491138): claudin-23 [K06087]
  CLDN15 (105492740): claudin-15 [K06087]
  CLDN25 (105493581): putative claudin-25 [K06087]
  CLDN19 (105494850): claudin-19 isoform X1 [K06087]
  OCLN (105475186): occludin [K06088]
  F11R (105498191): junctional adhesion molecule 1 [K06089]
  VASP (105478550): vasodilator-stimulated phosphoprotein isoform X1 [K06274]
  ITGAM (105482963): integrin alpha-M isoform X1 [K06461]
  ITGB2 (105472505): integrin beta-2 isoform X1 [K06464]
  PECAM1 (105468997): platelet endothelial cell adhesion molecule isoform X1 [K06471]
  ITGA4 (105499538): integrin alpha-4 [K06483]
  ICAM1 (105476548): intercellular adhesion molecule 1 [K06490]
  THY1 (105476366): thy-1 membrane glycoprotein [K06514]
  105478065: CD99 antigen [K06520]
  CD99L2 (105495892): CD99 antigen [K06520]
  VCAM1 (105485470): vascular cell adhesion molecule 1 [K06527]
  CDH5 (105491471): cadherin 5, type 2, VE-cadherin [K06533]
  JAM2 (105472817): junctional adhesion molecule 2 [K06735]
  JAM3 (105476152): junctional adhesion molecule 3 [K06785]
  ESAM (105476282): endothelial cell adhesion molecule [K06787]
  PTPN11 (105493385): tyrosine-protein phosphatase non-receptor type 11 isoform X1 [K07293; EC 3.1.3.48]
  ITK (105482374): tyrosine-protein kinase ITK/TSK [K07363; EC 2.7.10.2]
  RAP1B (105473408): ras-related protein Rap-1b [K07836]
  RAC2 (105464493): ras-related C3 botulinum toxin substrate 2 [K07860]
  RHOH (105487724): Ras homolog gene family, member H [K07873]
  105496925: Ras homolog gene family, member H [K07873]
  EZR (105478746): ezrin isoform X1 [K08007]
  CYBA (105488833): cytochrome b-245, alpha polypeptide [K08009]
  NCF2 (105484568): neutrophil cytosol factor 2 [K08010]
  NCF1 (105466359): neutrophil cytosol factor 1 [K08011]
  NCF4 (105464509): neutrophil cytosol factor 4 isoform X1 [K08012]
  SIPA1 (105469584): signal-induced proliferation-associated protein 1 [K08013]
  RAPGEF3 (105470060): rap guanine nucleotide exchange factor 3 [K08014]
  RASSF5 (105484844): ras association domain-containing protein 5 isoform X1 [K08015]
  TXK (105487664): tyrosine-protein kinase TXK [K08016; EC 2.7.10.2]
  CXCL12 (105486587): stromal cell-derived factor 1 isoform X1 [K10031]
  MYL2 (105493412): myosin regulatory light chain 2, ventricular/cardiac muscle isoform [K10351]
  MYL5 (105483812): LOW QUALITY PROTEIN: myosin light chain 5 [K12753]
  MYL7 (105494212): myosin regulatory light chain 2, atrial isoform [K12754]
  105482353: myosin regulatory light polypeptide 9 [K12755]
  MYL9 (105496295): myosin regulatory light polypeptide 9 [K12755]
  MYL10 (105492746): myosin regulatory light chain 10 isoform X1 [K12756]
  MYL12A (105478820): myosin regulatory light chain 12A isoform X1 [K12757]
  MYL11 (105482913): myosin regulatory light chain 2, skeletal muscle isoform [K12758]
  ARHGAP5 (105477946): Rho GTPase-activating protein 5 [K13709]
  ROCK2 (105486481): rho-associated protein kinase 2 isoform X1 [K17388; EC 2.7.11.39]
  PRKCB (105485029): protein kinase C beta type isoform X1 [K19662; EC 2.7.11.13]
  PRKCG (105497021): protein kinase C gamma type [K19663; EC 2.7.11.13]
  CYBB (105463247): NADPH oxidase 2 [K21421; EC 1.-.-.-]
